Pkhd1
Organism: Mus musculus (translated from human by orthology)
Modification: phosphorylation
Evidence: text mining, prediction, high-throughput screens or automatic expansion of pathway diagrams; not curated as such by hand; the effect may be indirect
Protein name: Fibrocystin

Proteins and sites reported downstream:
- Git1: Ser46 [Sparser; PMID 22893698]